Polyisoprenoid biosynthesis

Organism: Arabidopsis halleri
Source: Plant Reactome R-AHA-1119367; GO: isoprenoid biosynthetic process (GO:0008299)

Inferred computationally, by protein orthology, from the curated rice pathway; names of forms and residue numbers follow that pathway's proteins.

Parent pathway: Secondary metabolism

Steps (the source gives no order):

Step 1: isopentenyl-diphosphate delta-isomerase
Reaction: IPPP => DMAPP
Takes place in: plastid stroma
Catalyst: Homologues of hydrolase (LOC_OS07G36190.1), isopentenyl-diphosphate delta-isomerase activity (EC 5.3.3.2)
Where:
  IPPP = isopentenyl diphosphate(3-)
  DMAPP = prenyl diphosphate
  Homologues of hydrolase (LOC_OS07G36190.1) = any of g02488, g00132
Follows, from another pathway: 1-hydroxy-2-methyl-2-(E)-butenyl 4-diphosphate+NAD(P)H+H+->delta3-isopentenyl-PP+NAD(P)++H2O (in Methylerythritol phosphate pathway)

Step 2: a trans-polyisoprenyln-PP+delta3-isopentenyl-PP->a trans-polyisoprenyln-PP+diphosphate
Reaction: a trans-polyisoprenyln-PP + IPPP => a trans-polyisoprenyln-PP + PPi
Takes place in: plastid stroma
Catalyst: Homologues of polyprenyl synthetase (LOC_OS05G50550.1), transferase activity, transferring alkyl or aryl (other than methyl) groups (EC 2.5, 2.5.1)
Where:
  Homologues of polyprenyl synthetase (LOC_OS05G50550.1) = any of g01412, g09889

Step 3: di-trans,poly-cis-decaprenylcistransferase
Reaction: a cis,trans-polyisoprenyln-PP + IPPP => a cis,trans-polyisoprenyln-PP + PPi
Takes place in: plastid stroma
Catalyst: Homologues of dehydrodolichyl diphosphate synthase (LOC_OS07G41680.1), transferase activity, transferring alkyl or aryl (other than methyl) groups (EC 2.5, 2.5.1)
Where:
  Homologues of dehydrodolichyl diphosphate synthase (LOC_OS07G41680.1) = any of g10902, g10901

Members (6): g00132, g01412, g02488, g09889, g10901, g10902